Two-component system - Weissella ceti WS74
KEGG pathway wct02020
Organism: Weissella ceti WS74 (Prokaryotes > Bacteria > Bacilli > Weissella)
Genes are placed on KEGG's reference pathway by orthology. The organism may not use every step.
Class: Environmental Information Processing > Signal transduction

[Interactions and regulation (reference wiring, genes placed by orthology)]
* Orthophosphate is linked to WS74_0494 [phoR] (relation type not given).
* WS74_0494 [phoR] activates WS74_0493 [phoB1] by phosphorylation.
* WS74_0051 [vicK] activates WS74_0050 [vicR] by phosphorylation.
* WS74_1270 [ciaH] inhibits WS74_1271 [ciaR].
* WS74_1271 [ciaR] induces expression of WS74_1271 [ciaR] and WS74_1270 [ciaH].
* WS74_0510 [arlS] activates WS74_0509 [arlR] by phosphorylation.
* citS activates WS74_0513 [agrA] by phosphorylation.

[Genes]
* WS74_0494: Histidine kinase [K07636; EC 2.7.13.3]
* WS74_0493: Response regulator [K07658]
* WS74_1014: Phosphate ABC superfamily ATP binding cassette transporter substrate-binding protein [K02040]
* WS74_0055: HtrA protein [K04771; EC 3.4.21.107]
* WS74_0051: Histidine kinase [K07652; EC 2.7.13.3]
* WS74_0050: Response regulator [K07668]
* WS74_0002: Chromosomal replication initiator protein DnaA [K02313]
* WS74_0692: D-alanine--poly(phosphoribitol) ligase subunit 1 [K03367; EC 6.1.1.13]
* WS74_0691: Integral membrane protein [K03739]
* WS74_0690: D-alanine--poly(phosphoribitol) ligase subunit 2 [K14188; EC 6.1.1.13]
* WS74_0689: D-alanyl-lipoteichoic acid biosynthesis protein DltD [K03740]
* WS74_1270: Histidine kinase [K14982; EC 2.7.13.3]
* WS74_1271: Response regulator [K14983]
* WS74_0904: D-alanyl-D-alanine dipeptidase [K08641; EC 3.4.13.22]
* WS74_1196: D-alanyl-D-alanine carboxypeptidase [K07260; EC 3.4.17.14]
* WS74_0510: Histidine kinase [K18940; EC 2.7.13.3]
* WS74_0509: Response regulator receiver domain protein [K18941]
* citS (WS74_0514): Sensor protein CitS [K07706; EC 2.7.13.3]
* WS74_0513: LytTr DNA-binding domain protein [K07707]
* WS74_1056: Glutamine synthetase [K01915; EC 6.3.1.2]
* WS74_0646: Acetyl-CoA acetyltransferase [K00626; EC 2.3.1.9]
* WS74_0252: Cytochrome D ubiquinol oxidase, subunit I [K00425; EC 7.1.1.7]
* WS74_0253: Cytochrome d ubiquinol oxidase, subunit II [K00426; EC 7.1.1.7]
